Type IVB secretion/DNA transfer system in Sporolactobacillus terrae DRG1

Genome GCF_004014985.1 (Bacilli); 1 of 7 orthologous groups present.

- DotG, Type IVB secretion/DNA transfer system protein DotG/IcmE, contains pentapeptide repeats (COG1357): C0679_RS03440 (WP_051575241.1, 196 aa), C0679_RS04030 (WP_028983635.1, 283 aa)
Not found in this genome: DotC (COG6034), DotD (COG6035), DotE (COG6036), DotF (COG6037), DotH (COG6038), DotN (COG6039)
